Pathway: Isoquinoline alkaloid biosynthesis - Populus euphratica (Euphrates poplar)
KEGG pathway peu00950
Organism: Populus euphratica (Euphrates poplar) (Eukaryotes > Plants > Eudicots > Willow family)
Projected from a reference pathway through KEGG orthologs, so not all of it need apply to this organism.
Class: Metabolism > Biosynthesis of other secondary metabolites

Isoquinoline alkaloids are tyrosine-derived plant alkaloids with an isoquinoline skeleton. Among them benzylisoquinoline alkaloids form an important group with potent pharmacological activity, including analgesic compounds of morphine and codeine, and anti-infective agents of berberine, palmatine, and magnoflorine. Biosynthesis of isoquinoline alkaloids proceeds via decarboxylation of tyrosine or DOPA to yield dopamine, which together with 4-hydroxyphenylacetaldehyde, an aldehyde derived from tyrosine, is converted to reticuline, an important precursor of various benzylisoquinoline alkaloids.

Reactions:
- Dopamine => 3,4-Dihydroxyphenylacetaldehyde. Dopamine + H2O + Oxygen <=> 3,4-Dihydroxyphenylacetaldehyde + Ammonia + Hydrogen peroxide (R04300, EC 1.4.3.21). Catalysed by primary-amine oxidase: 105123580, 105123582, 105123583, 105142062, 105121339, 105121340, 105121344, 105121345, 105140222, 105126975, 105140880.
- L-Tyrosine => 3,4-Dihydroxy-L-phenylalanine. Oxygen + 2 L-Tyrosine <=> 2 3,4-Dihydroxy-L-phenylalanine (R00031, EC 1.10.3.1). Catalysed by polyphenol oxidase: 105134697, 105109669, 105117435, 105120150, 105139375, 105118339, 105118340, 105142083.
- 3,4-Dihydroxy-L-phenylalanine => Dopamine. 3,4-Dihydroxy-L-phenylalanine <=> Dopamine + CO2 (R02080, EC 4.1.1.28). Catalysed by aromatic-L-amino-acid/L-tryptophan decarboxylase: 105119834, 105132564, 105108487, AAS (105125654).
- L-Tyrosine => 3-(4-Hydroxyphenyl)pyruvate. L-Tyrosine + 2-Oxoglutarate <=> 3-(4-Hydroxyphenyl)pyruvate + L-Glutamate (R00734, EC 2.6.1.1, 2.6.1.5). Catalysed by aspartate aminotransferase, chloroplastic: 105136106, ASP5 (105134075); tyrosine aminotransferase: TAT7 (105129245), 105128901, 105128906, 105128909, 105128910, 105141957, 105141958; aspartate aminotransferase, cytoplasmic: 105142454, 105118603, ASP3 (105122307), 105122308, 105138942; aspartate aminotransferase, mitochondrial: 105121872, 105132131; bifunctional aspartate aminotransferase and glutamate/aspartate-prephenate aminotransferase: 105136058, 105113924.
- L-Tyrosine => Tyramine. L-Tyrosine <=> Tyramine + CO2 (R00736, EC 4.1.1.28). Catalysed by aromatic-L-amino-acid/L-tryptophan decarboxylase: 105119834, 105132564, 105108487, AAS.
